microRNA family: miR-219 (seed GAUUGUC)
Species: Xenopus tropicalis
Database: TargetScanHuman 8.0
Description: Members: xtr-miR-219 UGAUUGUCCAAACGCAAUUCU
Method: default predictions from seed matches in 3' UTRs; a lower score predicts stronger repression; sites lie in this species' sequence aligned to the human 3' UTR, and genes are matched by the human symbol

Cumulative weighted context++ score -0.4 or lower (18):
- dazap1 (DAZ associated protein 1)
- eya1 (EYA transcriptional coactivator and phosphatase 1)
- foxj3 (forkhead box J3)
- gnas (GNAS complex locus)
- isl1 (ISL LIM homeobox 1)
- kcna4 (potassium voltage-gated channel subfamily A member 4)
- lef1 (lymphoid enhancer binding factor 1)
- mecom (MDS1 and EVI1 complex locus)
- otx2 (orthodenticle homeobox 2)
- pitpnm2 (phosphatidylinositol transfer protein membrane associated 2)
- rbm24 (RNA binding motif protein 24)
- rims1 (regulating synaptic membrane exocytosis 1)
- ror1 (receptor tyrosine kinase-like orphan receptor 1)
- rorb (RAR related orphan receptor B)
- six3 (SIX homeobox 3)
- tenm2 (teneurin transmembrane protein 2)
- tsc22d2 (TSC22 domain family member 2)
- zbtb18 (zinc finger and BTB domain containing 18)

Score from -0.4 to -0.2 (25):
- pcdh17 (protocadherin 17)
- efnb2 (ephrin B2)
- cpeb2 (cytoplasmic polyadenylation element binding protein 2)
- klf7 (KLF transcription factor 7)
- znf827 (zinc finger protein 827)
- pou6f2 (POU class 6 homeobox 2)
- kcnh8 (potassium channel, voltage gated eag related subfamily H, member 8)
- nfib (nuclear factor I B)
- skida1 (SKI/DACH domain containing 1)
- sox5 (SRY-box 5)
- nol4 (nucleolar protein 4)
- stard4 (StAR related lipid transfer domain containing 4)
- adcyap1 (adenylate cyclase activating polypeptide 1 (pituitary))
- cxxc4 (CXXC finger protein 4)
- ube2v1 (ubiquitin conjugating enzyme E2 variant 1)
- TMEM189-UBE2V1
- eya2 (EYA transcriptional coactivator and phosphatase 2)
- pou2f1 (POU class 2 homeobox 1)
- pde4d (phosphodiesterase 4D)
- celf2 (CUGBP, Elav-like family member 2)
- ntng1 (netrin G1)
- peds1 (plasmanylethanolamine desaturase 1)
- pcdh19 (protocadherin 19)
- kcnj2 (potassium inwardly rectifying channel subfamily J member 2)
- cd2ap (CD2-associated protein)

Score weaker than -0.2, or not scored (34):
ark2c cadm2 chd7 clybl dclre1c ddah1 elmod2 elovl7 fbxw7 fgf9 flrt3 hmga2 mms19 ncoa2 nfia numb orc4 phyhipl ppp2r5c ptprm rbms1 robo1 rybp satb1 sobp
sox6 sptbn1 syncrip tcf12 tet2 tlk1 trhde ube3a vldlr
